L-lysine biosynthesis via DAP pathway in Chryseobacterium ureilyticum

Class: Amino-acid biosynthesis. Proteins placed by automatic annotation (unreviewed entries).

Sub-pathway: (S)-tetrahydrodipicolinate from L-aspartate
Step 1 of 4: homoserine dehydrogenase (EC 1.1.1.3). Genes: SAMN05421786_11579 (A0A1N7QSB3)
  L-homoserine + NAD(+) = L-aspartate 4-semialdehyde + NADH + H(+) [RHEA:15757]
  L-homoserine + NADP(+) = L-aspartate 4-semialdehyde + NADPH + H(+) [RHEA:15761]
Step 1 of 4: aspartate kinase (EC 2.7.2.4). Genes: SAMN05421786_10178 (A0A1N7JVV1), SAMN05421786_104120 (A0A1N7NW07)
  L-aspartate + ATP = 4-phospho-L-aspartate + ADP [RHEA:23776]
Step 1 of 4: aspartate kinase (EC 2.7.2.4); homoserine dehydrogenase (EC 1.1.1.3). Genes: SAMN05421786_102285 (A0A1N7M598)
  L-aspartate + ATP = 4-phospho-L-aspartate + ADP [RHEA:23776]
  L-homoserine + NADP(+) = L-aspartate 4-semialdehyde + NADPH + H(+) [RHEA:15761]
  L-homoserine + NAD(+) = L-aspartate 4-semialdehyde + NADH + H(+) [RHEA:15757]
Step 2 of 4: aspartate-semialdehyde dehydrogenase (EC 1.2.1.11). Genes: asd (SAMN05421786_103410, A0A1N7NCE6)
  L-aspartate 4-semialdehyde + phosphate + NADP(+) = 4-phospho-L-aspartate + NADPH + H(+) [RHEA:24284]
Step 3 of 4: 4-hydroxy-tetrahydrodipicolinate synthase (EC 4.3.3.7). Genes: dapA (SAMN05421786_10646, A0A1N7PPQ1)
  L-aspartate 4-semialdehyde + pyruvate = (2S,4S)-4-hydroxy-2,3,4,5-tetrahydrodipicolinate + H2O + H(+) [RHEA:34171]
Step 4 of 4: 4-hydroxy-tetrahydrodipicolinate reductase (EC 1.17.1.8). Genes: dapB (SAMN05421786_11233, A0A1N7QLB3)
  (S)-2,3,4,5-tetrahydrodipicolinate + NAD(+) + H2O = (2S,4S)-4-hydroxy-2,3,4,5-tetrahydrodipicolinate + NADH + H(+) [RHEA:35323]
  (S)-2,3,4,5-tetrahydrodipicolinate + NADP(+) + H2O = (2S,4S)-4-hydroxy-2,3,4,5-tetrahydrodipicolinate + NADPH + H(+) [RHEA:35331]

Sub-pathway: DL-2,6-diaminopimelate from LL-2,6-diaminopimelate
Step 1 of 1: diaminopimelate epimerase (EC 5.1.1.7). Genes: dapF (SAMN05421786_104322, A0A1N7P2Q4)
  (2S,6S)-2,6-diaminopimelate = meso-2,6-diaminopimelate [RHEA:15393]

Sub-pathway: L-lysine from DL-2,6-diaminopimelate
Step 1 of 1: diaminopimelate decarboxylase (EC 4.1.1.20). Genes: lysA (SAMN05421786_10740, A0A1N7Q0A6)
  meso-2,6-diaminopimelate + H(+) = L-lysine + CO2 [RHEA:15101]
